Geranylgeranyldiphosphate biosynthesis II (plastidic)

Organism: Arabidopsis halleri
Source: Plant Reactome R-AHA-1119545; GO: geranylgeranyl diphosphate biosynthetic process (GO:0033386)

Inferred computationally, by protein orthology, from the curated rice pathway; names of forms and residue numbers follow that pathway's proteins.

Part of: Secondary metabolism

Steps:

(1) 3-phosphoshikimate 1-carboxyvinyltransferase
Inputs: IPPP + FAPP
Outputs: geranylgeranyl diphosphate + PPi
Takes place in: plastid stroma
Enzyme or catalyst: g22863, geranylgeranyl diphosphate synthase activity (EC 2.5.1.29)
Where:
  IPPP = isopentenyl diphosphate(3-)
  FAPP = 2-trans,6-trans-farnesyl diphosphate(3-)
  geranylgeranyl diphosphate = 2-trans,6-trans,10-trans-geranylgeranyl diphosphate

Members (1): g22863